# Cagra.0228s0013 targets

Organism: Capsella grandiflora
Source: PlantRegMap
Method: promoter scan with the factor's binding motif, no further support

Genes with the motif in their promoter (580):
Cagra.0004s0016, Cagra.0005s0007, Cagra.0005s0008, Cagra.0005s0010, Cagra.0005s0011, Cagra.0007s0067, Cagra.0007s0084, Cagra.0027s0011, Cagra.0050s0017, Cagra.0050s0020, Cagra.0050s0069, Cagra.0050s0096, Cagra.0050s0097, Cagra.0050s0137, Cagra.0062s0028, Cagra.0062s0035, Cagra.0084s0004, Cagra.0084s0005, Cagra.0084s0045, Cagra.0084s0046, Cagra.0084s0075, Cagra.0084s0076, Cagra.0086s0015, Cagra.0086s0064, Cagra.0094s0029,
Cagra.0094s0030, Cagra.0096s0022, Cagra.0096s0046, Cagra.0114s0002, Cagra.0133s0004, Cagra.0133s0019, Cagra.0133s0064, Cagra.0133s0089, Cagra.0133s0091, Cagra.0133s0112, Cagra.0134s0010, Cagra.0139s0003, Cagra.0147s0034, Cagra.0147s0059, Cagra.0147s0062, Cagra.0154s0006, Cagra.0154s0011, Cagra.0179s0004, Cagra.0202s0004, Cagra.0202s0050, Cagra.0202s0058, Cagra.0216s0008, Cagra.0216s0012, Cagra.0216s0029, Cagra.0216s0043,
Cagra.0216s0044, Cagra.0228s0066, Cagra.0248s0016, Cagra.0248s0072, Cagra.0248s0073, Cagra.0248s0107, Cagra.0248s0128, Cagra.0255s0016, Cagra.0255s0035, Cagra.0265s0001, Cagra.0277s0008, Cagra.0277s0009, Cagra.0301s0019, Cagra.0301s0028, Cagra.0301s0059, Cagra.0301s0060, Cagra.0338s0011, Cagra.0342s0019, Cagra.0342s0022, Cagra.0380s0007, Cagra.0380s0008, Cagra.0380s0041, Cagra.0380s0044, Cagra.0380s0051, Cagra.0380s0064,
Cagra.0402s0035, Cagra.0404s0003, Cagra.0404s0004, Cagra.0418s0020, Cagra.0427s0010, Cagra.0430s0018, Cagra.0434s0014, Cagra.0434s0017, Cagra.0444s0003, Cagra.0445s0004, Cagra.0445s0005, Cagra.0445s0006, Cagra.0447s0005, Cagra.0448s0013, Cagra.0448s0045, Cagra.0450s0011, Cagra.0450s0018, Cagra.0483s0031, Cagra.0483s0086, Cagra.0495s0030, Cagra.0495s0044, Cagra.0531s0002, Cagra.0531s0003, Cagra.0531s0004, Cagra.0534s0047,
Cagra.0537s0013, Cagra.0542s0003, Cagra.0551s0001, Cagra.0551s0017, Cagra.0551s0033, Cagra.0551s0046, Cagra.0562s0035, Cagra.0568s0024, Cagra.0568s0095, Cagra.0568s0112, Cagra.0568s0123, Cagra.0568s0126, Cagra.0568s0153, Cagra.0568s0200, Cagra.0570s0014, Cagra.0578s0021, Cagra.0578s0022, Cagra.0578s0083, Cagra.0594s0006, Cagra.0596s0004, Cagra.0605s0059, Cagra.0605s0087, Cagra.0609s0001, Cagra.0628s0005, Cagra.0650s0002,
Cagra.0664s0012, Cagra.0664s0032, Cagra.0666s0039, Cagra.0684s0044, Cagra.0686s0015, Cagra.0690s0057, Cagra.0698s0023, Cagra.0712s0007, Cagra.0716s0032, Cagra.0716s0062, Cagra.0716s0067, Cagra.0716s0068, Cagra.0736s0011, Cagra.0769s0022, Cagra.0787s0002, Cagra.0802s0005, Cagra.0802s0012, Cagra.0808s0017, Cagra.0824s0044, Cagra.0824s0045, Cagra.0824s0055, Cagra.0834s0041, Cagra.0846s0004, Cagra.0860s0023, Cagra.0860s0024,
Cagra.0876s0030, Cagra.0878s0011, Cagra.0884s0013, Cagra.0891s0060, Cagra.0891s0066, Cagra.0891s0067, Cagra.0891s0077, Cagra.0891s0083, Cagra.0897s0061, Cagra.0897s0073, Cagra.0897s0074, Cagra.0897s0075, Cagra.0906s0013, Cagra.0906s0020, Cagra.0909s0010, Cagra.0909s0011, Cagra.0909s0026, Cagra.0914s0004, Cagra.0917s0002, Cagra.0917s0015, Cagra.0917s0043, Cagra.0917s0053, Cagra.0917s0078, Cagra.0925s0052, Cagra.0925s0053,
Cagra.0925s0064, Cagra.0926s0024, Cagra.0926s0055, Cagra.0926s0056, Cagra.0926s0065, Cagra.0926s0087, Cagra.0946s0037, Cagra.0998s0010, Cagra.1008s0004, Cagra.1033s0008, Cagra.1033s0010, Cagra.1036s0012, Cagra.10421s0007, Cagra.10427s0021, Cagra.10427s0022, Cagra.1043s0027, Cagra.1043s0028, Cagra.1043s0036, Cagra.10514s0001, Cagra.10514s0002, Cagra.1062s0006, Cagra.1062s0009, Cagra.1062s0020, Cagra.1062s0021, Cagra.1062s0027,
Cagra.1062s0028, Cagra.10726s0012, Cagra.10834s0001, Cagra.1085s0010, Cagra.1085s0020, Cagra.1085s0024, Cagra.1085s0025, Cagra.1085s0052, Cagra.11000s0001, Cagra.1111s0012, Cagra.11163s0001, Cagra.1120s0003, Cagra.1125s0011, Cagra.1136s0002, Cagra.1136s0003, Cagra.1138s0001, Cagra.11446s0001, Cagra.1150s0022, Cagra.1150s0027, Cagra.11546s0008, Cagra.1154s0001, Cagra.1157s0006, Cagra.1164s0002, Cagra.1183s0003, Cagra.1189s0012,
Cagra.1189s0060, Cagra.1194s0023, Cagra.1194s0049, Cagra.1194s0056, Cagra.1194s0057, Cagra.12003s0002, Cagra.12206s0004, Cagra.1225s0048, Cagra.1225s0112, Cagra.1225s0122, Cagra.1226s0093, Cagra.1232s0018, Cagra.12450s0003, Cagra.1246s0002, Cagra.1261s0022, Cagra.1264s0009, Cagra.12832s0001, Cagra.13191s0002, Cagra.1336s0010, Cagra.1336s0023, Cagra.13424s0007, Cagra.13611s0002, Cagra.13611s0003, Cagra.1365s0015, Cagra.1372s0026,
Cagra.1383s0027, Cagra.1390s0023, Cagra.1390s0024, Cagra.1398s0013, Cagra.1398s0014, Cagra.1398s0034, Cagra.14149s0001, Cagra.14373s0003, Cagra.1443s0014, Cagra.15036s0008, Cagra.15036s0017, Cagra.15036s0066, Cagra.1504s0013, Cagra.1504s0020, Cagra.1504s0034, Cagra.1504s0037, Cagra.1504s0045, Cagra.1508s0013, Cagra.1508s0026, Cagra.1508s0027, Cagra.1508s0133, Cagra.1536s0004, Cagra.15406s0001, Cagra.1561s0016, Cagra.1569s0007,
Cagra.1569s0018, Cagra.15722s0001, Cagra.1582s0025, Cagra.1587s0001, Cagra.15959s0001, Cagra.1597s0018, Cagra.16014s0001, Cagra.1618s0004, Cagra.1618s0005, Cagra.1619s0004, Cagra.1626s0045, Cagra.1629s0002, Cagra.1629s0072, Cagra.1629s0078, Cagra.1632s0035, Cagra.1642s0018, Cagra.1642s0025, Cagra.1642s0029, Cagra.1642s0043, Cagra.1642s0044, Cagra.1642s0050, Cagra.1642s0079, Cagra.1642s0092, Cagra.16435s0003, Cagra.1655s0036,
Cagra.1659s0010, Cagra.1664s0004, Cagra.1670s0030, Cagra.1671s0025, Cagra.1671s0239, Cagra.1671s0281, Cagra.1671s0326, Cagra.1671s0330, Cagra.1671s0397, Cagra.1671s0398, Cagra.16741s0003, Cagra.16943s0003, Cagra.1695s0033, Cagra.1696s0034, Cagra.1696s0042, Cagra.1696s0043, Cagra.1714s0009, Cagra.1725s0018, Cagra.1725s0019, Cagra.1725s0045, Cagra.1725s0076, Cagra.1725s0094, Cagra.1734s0001, Cagra.1742s0024, Cagra.1744s0005,
Cagra.17947s0001, Cagra.18069s0001, Cagra.1822s0001, Cagra.1822s0018, Cagra.1822s0058, Cagra.18315s0002, Cagra.18315s0009, Cagra.18423s0001, Cagra.1850s0023, Cagra.18704s0001, Cagra.1884s0014, Cagra.1914s0014, Cagra.1914s0037, Cagra.1917s0014, Cagra.1952s0008, Cagra.1953s0003, Cagra.1968s0011, Cagra.1968s0111, Cagra.1968s0147, Cagra.1995s0001, Cagra.2021s0006, Cagra.20893s0004, Cagra.2097s0024, Cagra.2098s0061, Cagra.2098s0070,
Cagra.2098s0071, Cagra.2108s0006, Cagra.2108s0007, Cagra.2117s0022, Cagra.2117s0041, Cagra.21528s0001, Cagra.21579s0001, Cagra.21749s0001, Cagra.2175s0014, Cagra.2175s0034, Cagra.2179s0057, Cagra.2181s0009, Cagra.2197s0014, Cagra.2235s0017, Cagra.2238s0012, Cagra.2238s0034, Cagra.2238s0042, Cagra.2238s0055, Cagra.2238s0071, Cagra.2240s0019, Cagra.2240s0021, Cagra.2240s0022, Cagra.2240s0028, Cagra.2240s0054, Cagra.2243s0002,
Cagra.2248s0025, Cagra.2248s0026, Cagra.22718s0003, Cagra.22721s0001, Cagra.2306s0023, Cagra.2306s0037, Cagra.2310s0002, Cagra.2314s0004, Cagra.2327s0001, Cagra.2351s0001, Cagra.23885s0001, Cagra.23907s0013, Cagra.24049s0008, Cagra.2418s0022, Cagra.2418s0029, Cagra.2420s0016, Cagra.2438s0009, Cagra.24488s0002, Cagra.2460s0007, Cagra.2471s0030, Cagra.25009s0002, Cagra.2515s0022, Cagra.2516s0003, Cagra.25274s0001, Cagra.2552s0012,
Cagra.2552s0018, Cagra.2564s0031, Cagra.2566s0010, Cagra.25917s0014, Cagra.25917s0016, Cagra.2615s0001, Cagra.2622s0050, Cagra.2692s0006, Cagra.27189s0001, Cagra.2767s0011, Cagra.27717s0001, Cagra.2826s0005, Cagra.2826s0010, Cagra.2848s0048, Cagra.2849s0009, Cagra.2849s0010, Cagra.2882s0004, Cagra.2897s0016, Cagra.2897s0017, Cagra.29035s0001, Cagra.2925s0010, Cagra.2961s0005, Cagra.2961s0006, Cagra.2961s0045, Cagra.29644s0001,
Cagra.2991s0013, Cagra.2991s0014, Cagra.2991s0029, Cagra.2991s0045, Cagra.2991s0053, Cagra.30114s0001, Cagra.30350s0001, Cagra.3126s0017, Cagra.3126s0019, Cagra.3132s0018, Cagra.3132s0019, Cagra.3134s0003, Cagra.3166s0037, Cagra.3181s0011, Cagra.3262s0003, Cagra.3356s0067, Cagra.3356s0068, Cagra.3364s0016, Cagra.3467s0003, Cagra.3501s0007, Cagra.3501s0011, Cagra.3501s0044, Cagra.3501s0087, Cagra.3501s0088, Cagra.3501s0092,
Cagra.3501s0134, Cagra.3501s0139, Cagra.3517s0003, Cagra.3517s0026, Cagra.3517s0038, Cagra.3527s0015, Cagra.3527s0032, Cagra.3528s0013, Cagra.3576s0001, Cagra.3631s0005, Cagra.3675s0011, Cagra.3706s0004, Cagra.3706s0013, Cagra.3706s0062, Cagra.3782s0011, Cagra.3784s0001, Cagra.3807s0045, Cagra.3834s0003, Cagra.3834s0004, Cagra.3954s0024, Cagra.3957s0013, Cagra.3960s0005, Cagra.4003s0029, Cagra.4006s0003, Cagra.4006s0012,
Cagra.4006s0013, Cagra.4006s0019, Cagra.4006s0038, Cagra.4006s0039, Cagra.4031s0038, Cagra.4082s0010, Cagra.4082s0022, Cagra.4091s0014, Cagra.4091s0016, Cagra.4091s0022, Cagra.4138s0013, Cagra.4138s0038, Cagra.4205s0012, Cagra.4222s0008, Cagra.4247s0010, Cagra.4273s0009, Cagra.4273s0011, Cagra.4326s0006, Cagra.4326s0007, Cagra.4395s0071, Cagra.4395s0092, Cagra.4395s0101, Cagra.4395s0121, Cagra.4395s0137, Cagra.4395s0145,
Cagra.4395s0173, Cagra.4396s0040, Cagra.4396s0041, Cagra.4399s0014, Cagra.4399s0023, Cagra.4553s0014, Cagra.4553s0015, Cagra.4553s0024, Cagra.4553s0025, Cagra.4553s0029, Cagra.4610s0001, Cagra.4622s0012, Cagra.4694s0004, Cagra.4694s0005, Cagra.4694s0009, Cagra.4739s0004, Cagra.4894s0005, Cagra.4923s0006, Cagra.4923s0007, Cagra.4961s0002, Cagra.5017s0001, Cagra.5118s0006, Cagra.5118s0018, Cagra.5120s0019, Cagra.5249s0001,
Cagra.5249s0009, Cagra.5249s0010, Cagra.5341s0005, Cagra.5408s0001, Cagra.5414s0026, Cagra.5414s0038, Cagra.5447s0008, Cagra.5494s0018, Cagra.5494s0019, Cagra.5497s0015, Cagra.5557s0006, Cagra.5641s0065, Cagra.5650s0014, Cagra.5742s0011, Cagra.5742s0016, Cagra.6008s0003, Cagra.6066s0001, Cagra.6119s0002, Cagra.6133s0011, Cagra.6152s0006, Cagra.6254s0032, Cagra.6622s0014, Cagra.6624s0011, Cagra.6624s0037, Cagra.6651s0001,
Cagra.6757s0006, Cagra.6845s0026, Cagra.6845s0051, Cagra.6942s0019, Cagra.6943s0031, Cagra.7245s0001, Cagra.7354s0011, Cagra.7354s0012, Cagra.7393s0001, Cagra.7393s0005, Cagra.7750s0002, Cagra.7786s0002, Cagra.7865s0017, Cagra.7865s0018, Cagra.7974s0012, Cagra.8367s0002, Cagra.8436s0003, Cagra.8649s0003, Cagra.8807s0002, Cagra.9017s0002, Cagra.9217s0002, Cagra.9245s0001, Cagra.9380s0001, Cagra.9536s0013, Cagra.9536s0024,
Cagra.9536s0025, Cagra.9553s0009, Cagra.9908s0002, Cagra.9941s0001, Cagra.9954s0002
